A KEGG organism pathway
Organism: Terriglobus albidus (Prokaryotes > Bacteria > Acidobacteriota > Terriglobus)
The steps and any description are KEGG's general ones. This genome's genes are matched to them by orthology.

Reaction sequence 1 (genes listed for only part of it)
Step 1: GTP => 2,5-Diamino-6-(5-phospho-D-ribosylamino)pyrimidin-4(3H)-one. GTP + 4 H2O <=> Formate + 2,5-Diamino-6-(5-phospho-D-ribosylamino)pyrimidin-4(3H)-one + 2 Orthophosphate (R00425, EC 3.5.4.25). Catalysed by GTP cyclohydrolase II: ribA (FTW19_14855); 3,4-dihydroxy 2-butanone 4-phosphate synthase / GTP cyclohydrolase II: ribB (FTW19_15200).
Step 2: 2,5-Diamino-6-(5-phospho-D-ribosylamino)pyrimidin-4(3H)-one => 5-Amino-6-(5'-phosphoribosylamino)uracil. 2,5-Diamino-6-(5-phospho-D-ribosylamino)pyrimidin-4(3H)-one + H2O <=> 5-Amino-6-(5'-phosphoribosylamino)uracil + Ammonia (R03459, EC 3.5.4.26). Catalysed by diaminohydroxyphosphoribosylaminopyrimidine deaminase / 5-amino-6-(5-phosphoribosylamino)uracil reductase: ribD (FTW19_12165).
Step 3: 5-Amino-6-(5'-phosphoribosylamino)uracil => 5-Amino-6-(5'-phospho-D-ribitylamino)uracil. 5-Amino-6-(5'-phospho-D-ribitylamino)uracil + NADP+ <=> 5-Amino-6-(5'-phosphoribosylamino)uracil + NADPH + H+ (R03458, EC 1.1.1.193). Catalysed by diaminohydroxyphosphoribosylaminopyrimidine deaminase / 5-amino-6-(5-phosphoribosylamino)uracil reductase: ribD.
Step 4: 5-Amino-6-(5'-phospho-D-ribitylamino)uracil => 5-Amino-6-(1-D-ribitylamino)uracil. Reaction R07280. No gene is listed for this step.
Step 5: New starting compound: D-Ribulose 5-phosphate => L-3,4-Dihydroxybutan-2-one 4-phosphate. D-Ribulose 5-phosphate <=> L-3,4-Dihydroxybutan-2-one 4-phosphate + Formate (R07281, EC 4.1.99.12). Catalysed by 3,4-dihydroxy 2-butanone 4-phosphate synthase / GTP cyclohydrolase II: ribB.
Step 6: 5-Amino-6-(1-D-ribitylamino)uracil + L-3,4-Dihydroxybutan-2-one 4-phosphate => 6,7-Dimethyl-8-(D-ribityl)lumazine. 5-Amino-6-(1-D-ribitylamino)uracil + L-3,4-Dihydroxybutan-2-one 4-phosphate <=> 6,7-Dimethyl-8-(D-ribityl)lumazine + 2 H2O + Orthophosphate (R04457, EC 2.5.1.78). Catalysed by 6,7-dimethyl-8-ribityllumazine synthase: FTW19_16225.
Step 7: 6,7-Dimethyl-8-(D-ribityl)lumazine => Riboflavin. 2 6,7-Dimethyl-8-(D-ribityl)lumazine <=> Riboflavin + 5-Amino-6-(1-D-ribitylamino)uracil (R00066, EC 2.5.1.9). Catalysed by riboflavin synthase: FTW19_12155.
Step 8: Riboflavin => FMN. ATP + Riboflavin <=> ADP + FMN (R00549, EC 2.7.1.26). Catalysed by riboflavin kinase / FMN adenylyltransferase: FTW19_18850.
Step 9: FMN => FAD. ATP + FMN <=> Diphosphate + FAD (R00161, EC 2.7.7.2). Catalysed by riboflavin kinase / FMN adenylyltransferase: FTW19_18850.

Further reactions
- FMN => Riboflavin. FMN + H2O <=> Riboflavin + Orthophosphate (R00548, EC 3.1.3.2). Catalysed by 4-phytase / acid phosphatase: FTW19_21545; acid phosphatase (class A): FTW19_00305; tartrate-resistant acid phosphatase type 5: FTW19_02370, FTW19_11270, FTW19_13400, FTW19_18540.
- Dimethylallyl phosphate + Reduced FMN => Prenylated FMNH2. Dimethylallyl phosphate + Reduced FMN <=> Prenylated FMNH2 + Orthophosphate (R11225, EC 2.5.1.129). Catalysed by flavin prenyltransferase: FTW19_16855.
- Dimethylallyl diphosphate => Dimethylallyl phosphate. Dimethylallyl diphosphate + H2O <=> Dimethylallyl phosphate + Orthophosphate (R12896, EC 3.6.1.-). Catalysed by ADP-ribose diphosphatase: FTW19_06695.

The pathway described above: Riboflavin metabolism - Terriglobus albidus
KEGG pathway talb00740
Class: Metabolism > Metabolism of cofactors and vitamins
